Organism: Durio zibethinus
Source: MapMan bin assignment (PLAZA 5.0)

Genes assigned to this bin (3):
- Duzib147G0142
- Duzib187G1836
- Duzib264G1062

MapMan bin: External stimuli response > temperature > heat response > organellar chaperone (Clp-p/Clp-m)
Identifier: 26.4.2.4
Parent bin: External stimuli response > temperature > heat response
